# Sorangium sp. KYC3313

Carbohydrate-active enzymes of this genome, by CAZy family (locus or protein name [GenBank protein]).
Taxonomy ID: 3449740
Lineage: cellular organisms; Bacteria; Pseudomonadati; Myxococcota; Polyangia; Polyangiales; Polyangiaceae; Sorangium; unclassified Sorangium
Glycoside Hydrolases (GH) in 122 proteins; GlycosylTransferases (GT) in 74 proteins; Polysaccharide Lyases (PL) in 16 proteins; Carbohydrate Esterases (CE) in 19 proteins; Carbohydrate-Binding Modules (CBM) in 41 proteins

GH1 (5): ACSRUE_10225 [XZA62710.1]; ACSRUE_32525 [XZA57999.1]; ACSRUE_26665 [XZA56879.1]; ACSRUE_27195 [XZA56976.1]; ACSRUE_30625 [XZA57634.1]
GH2 (1): ACSRUE_32545 [XZA58003.1]
GH3 (4): ACSRUE_26690 (NagZ) [XZA56884.1]; ACSRUE_05615 [XZA61835.1]; ACSRUE_35100 [XZA58496.1]; ACSRUE_14090 [XZA63451.1]
GH5 (9): ACSRUE_23810 [XZA65300.1]; ACSRUE_18285 (fragment) [XZA64245.1]; ACSRUE_08045 [XZA62295.1]; ACSRUE_19775 [XZA64538.1]; ACSRUE_41065 [XZA59623.1]; ACSRUE_21555 [XZA64871.1]; ACSRUE_33960 [XZA58280.1]; ACSRUE_43865 (fragment) [XZA60164.1]; ACSRUE_44950 [XZA60375.1]
GH6 (1): ACSRUE_08110 [XZA62307.1]
GH8 (2): ACSRUE_20680 [XZA64700.1]; ACSRUE_31750 [XZA57849.1]
GH9 (1): ACSRUE_21760 [XZA64911.1]
GH10 (6): ACSRUE_05205 (fragment) [XZA61756.1]; ACSRUE_37340 [XZA58911.1]; ACSRUE_25290 (fragment) [XZA56616.1]; ACSRUE_31200 [XZA57746.1]; ACSRUE_15195 [XZA63662.1]; ACSRUE_13120 [XZA63263.1]
GH11 (3): ACSRUE_33460 [XZA58183.1]; ACSRUE_27875 [XZA57110.1]; ACSRUE_43585 [XZA60109.1]
GH12 (1): ACSRUE_19720 [XZA64527.1]
GH13 (6): ACSRUE_46665 (TreS) [XZA60701.1]; ACSRUE_36185 (TreY) [XZA58700.1]; ACSRUE_09740 [XZA65373.1]; ACSRUE_22885 [XZA65123.1]; ACSRUE_32500 [XZA57994.1]; ACSRUE_14370 [XZA63505.1]
GH15 (7): ACSRUE_40640 [XZA59540.1]; ACSRUE_08280 [XZA62340.1]; ACSRUE_44505 [XZA60289.1]; ACSRUE_45020 [XZA60389.1]; ACSRUE_14970 [XZA63619.1]; ACSRUE_27560 [XZA57048.1]; ACSRUE_34440 (fragment) [XZA65482.1]
GH15+CBM20 (1): ACSRUE_27780 [XZA57091.1]
GH16 (2): ACSRUE_14375 [XZA63506.1]; ACSRUE_25300 [XZA56618.1]
GH18 (2): ACSRUE_06235 [XZA61953.1]; ACSRUE_17850 [XZA64161.1]
GH23 (4): ACSRUE_28650 [XZA57255.1]; ACSRUE_35905 [XZA58646.1]; ACSRUE_43690 [XZA60130.1]; ACSRUE_17620 [XZA64125.1]
GH23+CBM50 (1): ACSRUE_23390 [XZA65220.1]
GH23+CBM50+CBM50 (1): ACSRUE_40360 [XZA59486.1]
GH25 (1): ACSRUE_07440 [XZA62179.1]
GH26 (2): ACSRUE_44335 (fragment) [XZA60257.1]; ACSRUE_44340 (fragment) [XZA60258.1]
GH30 (2): ACSRUE_39195 [XZA59259.1]; ACSRUE_43580 [XZA60108.1]
GH31 (2): ACSRUE_01120 [XZA60968.1]; ACSRUE_30655 [XZA57640.1]
GH35 (1): ACSRUE_10510 [XZA62766.1]
GH43 (3): ACSRUE_06730 [XZA62044.1]; ACSRUE_40940 [XZA59599.1]; ACSRUE_03890 (fragment) [XZA61502.1]
GH43+CBM13 (1): ACSRUE_27825 [XZA57100.1]
GH43+CBM6 (3): ACSRUE_25295 [XZA56617.1]; ACSRUE_38565 [XZA59140.1]; ACSRUE_32235 [XZA57942.1]
GH43+CBM91 (3): ACSRUE_00905 [XZA60928.1]; ACSRUE_23960 [XZA65330.1]; ACSRUE_34675 [XZA65483.1]
GH43+CBM91+CBM6 (1): ACSRUE_31265 [XZA57758.1]
GH44 (1): ACSRUE_40890 [XZA59589.1]
GH53 (1): ACSRUE_14835 [XZA63594.1]
GH57 (1): ACSRUE_40215 [XZA59458.1]
GH62 (2): ACSRUE_09340 [XZA62543.1]; ACSRUE_09360 [XZA62545.1]
GH65 (1): ACSRUE_07935 [XZA62275.1]
GH67 (1): ACSRUE_43365 [XZA60067.1]
GH77 (2): ACSRUE_46720 [XZA60712.1]; ACSRUE_36260 [XZA58715.1]
GH81 (1): ACSRUE_13050 [XZA63249.1]
GH94 (1): ACSRUE_16270 [XZA63872.1]
GH105 (1): ACSRUE_43335 [XZA60063.1]
GH113 (1): ACSRUE_41985 [XZA59801.1]
GH114 (1): ACSRUE_27650 [XZA57066.1]
GH115 (2): ACSRUE_14840 [XZA63595.1]; ACSRUE_31270 [XZA65467.1]
GH116 (1): ACSRUE_26100 [XZA56771.1]
GH123 (1): ACSRUE_38455 [XZA59119.1]
GH128 (1): ACSRUE_31390 [XZA57781.1]
GH133 (3): ACSRUE_35760 [XZA58618.1]; ACSRUE_36900 [XZA58832.1]; ACSRUE_12725 [XZA63188.1]
GH152 (1): ACSRUE_00750 [XZA60897.1]
GH171 (1): ACSRUE_08180 [XZA62321.1]
GH172 (1): ACSRUE_31185 [XZA57743.1]
GH176 (2): ACSRUE_40770 [XZA59565.1]; ACSRUE_37775 [XZA58993.1]
GHnc (6): ACSRUE_12860 [XZA63213.1]; ACSRUE_11510 [XZA62955.1]; ACSRUE_41460 [XZA59702.1]; ACSRUE_01075 [XZA60961.1]; ACSRUE_14990 [XZA63623.1]; ACSRUE_43835 [XZA60158.1]
GT1 (4): ACSRUE_15020 [XZA63629.1]; ACSRUE_32345 (fragment) [XZA57963.1]; ACSRUE_39060 [XZA59232.1]; ACSRUE_03620 [XZA65349.1]
GT2 (17): ACSRUE_11695 [XZA62990.1]; ACSRUE_05390 [XZA61791.1]; ACSRUE_13615 [XZA63361.1]; ACSRUE_15215 [XZA63666.1]; ACSRUE_35740 [XZA58614.1]; ACSRUE_38490 [XZA59125.1]; ACSRUE_11865 [XZA63021.1]; ACSRUE_29905 [XZA57498.1]; ACSRUE_09390 [XZA62551.1]; ACSRUE_08390 [XZA62360.1]; ACSRUE_40700 [XZA59552.1]; ACSRUE_44070 [XZA60204.1]; ACSRUE_04885 [XZA61693.1]; ACSRUE_46280 [XZA60629.1]; ACSRUE_14500 [XZA63530.1]; ACSRUE_19420 [XZA64468.1]; ACSRUE_20850 [XZA64734.1]
GT2+GTnc+GT2 (1): ACSRUE_06865 [XZA62066.1]
GT4 (29): ACSRUE_20985 [XZA64760.1]; ACSRUE_30015 [XZA57517.1]; ACSRUE_15635 [XZA63749.1]; ACSRUE_14720 [XZA63572.1]; ACSRUE_45585 [XZA60498.1]; ACSRUE_12005 [XZA63048.1]; ACSRUE_41895 [XZA59784.1]; ACSRUE_03340 [XZA61397.1]; ACSRUE_03765 [XZA61477.1]; ACSRUE_41900 [XZA59785.1]; ACSRUE_03825 [XZA61489.1]; ACSRUE_19740 [XZA64531.1]; ACSRUE_43210 [XZA60038.1]; ACSRUE_43230 [XZA60042.1]; ACSRUE_43160 [XZA60028.1]; ACSRUE_11975 [XZA63042.1]; ACSRUE_39590 [XZA59336.1]; ACSRUE_43940 [XZA60179.1]; ACSRUE_43195 [XZA60035.1]; ACSRUE_03420 [XZA61412.1]; ACSRUE_26945 [XZA56930.1]; ACSRUE_13400 [XZA63318.1]; ACSRUE_43170 [XZA60030.1]; ACSRUE_35745 [XZA58615.1]; ACSRUE_14660 [XZA63560.1]; ACSRUE_26950 [XZA56931.1]; ACSRUE_43200 [XZA60036.1]; ACSRUE_32535 (fragment) [XZA58001.1]; ACSRUE_14735 [XZA63575.1]
GT4+GT4 (1): ACSRUE_14800 [XZA63587.1]
GT5 (2): ACSRUE_43020 [XZA60000.1]; ACSRUE_32015 (GlgA) [XZA57900.1]
GT20 (1): ACSRUE_31410 [XZA57785.1]
GT21 (1): ACSRUE_02235 [XZA61185.1]
GT26 (1): ACSRUE_15250 [XZA63673.1]
GT28 (1): ACSRUE_40025 (MurG) [XZA59421.1]
GT35 (1): ACSRUE_26210 [XZA56790.1]
GT41 (1): ACSRUE_13985 [XZA63432.1]
GT51 (4): ACSRUE_01360 [XZA61016.1]; ACSRUE_22655 [XZA65080.1]; ACSRUE_35190 [XZA58513.1]; ACSRUE_26110 (PbpC) [XZA56773.1]
GT89 (2): ACSRUE_01280 [XZA61000.1]; ACSRUE_32925 [XZA58077.1]
GT119 (2): ACSRUE_40030 (FtsW) [XZA59422.1]; ACSRUE_36085 (RodA) [XZA58680.1]
GTnc (3): ACSRUE_43215 [XZA60039.1]; ACSRUE_03760 [XZA61476.1]; ACSRUE_14730 [XZA63574.1]
GTnc+GT2 (1): ACSRUE_06930 (fragment) [XZA62079.1]
PL1 (4): ACSRUE_14410 [XZA63513.1]; ACSRUE_19115 [XZA64408.1]; ACSRUE_23850 [XZA65308.1]; ACSRUE_24300 [XZA56424.1]
PL3 (1): ACSRUE_30870 [XZA57682.1]
PL9 (4): ACSRUE_44395 [XZA60268.1]; ACSRUE_46025 [XZA60579.1]; ACSRUE_13715 [XZA65390.1]; ACSRUE_13420 [XZA63322.1]
PL11 (1): ACSRUE_32600 [XZA58013.1]
PL12 (1): ACSRUE_12000 [XZA63047.1]
PL39 (1): ACSRUE_03985 [XZA61520.1]
PL42 (1): ACSRUE_01980 [XZA61135.1]
PLnc (2): ACSRUE_06330 [XZA61972.1]; ACSRUE_43340 [XZA60064.1]
CE1 (4): ACSRUE_14905 [XZA63608.1]; ACSRUE_42155 [XZA59833.1]; ACSRUE_31375 [XZA57778.1]; ACSRUE_27255 [XZA56988.1]
CE2 (1): ACSRUE_19765 [XZA64536.1]
CE3 (2): ACSRUE_13385 [XZA63315.1]; ACSRUE_04095 [XZA61540.1]
CE4 (2): ACSRUE_03415 [XZA61411.1]; ACSRUE_06480 [XZA61999.1]
CE6 (1): ACSRUE_01990 [XZA61137.1]
CE8 (1): ACSRUE_27605 [XZA57057.1]
CE12 (1): ACSRUE_40930 [XZA59597.1]
CE15 (5): ACSRUE_43355 (fragment) [XZA65521.1]; ACSRUE_37225 [XZA58891.1]; ACSRUE_37390 [XZA58921.1]; ACSRUE_22325 (fragment) [XZA65017.1]; ACSRUE_21115 (fragment) [XZA64785.1]
CBM2 (2): ACSRUE_03695 [XZA61463.1]; ACSRUE_05870 [XZA61883.1]
CBM2+CEnc (1): ACSRUE_34185 [XZA58323.1]
CBM2+GH11 (1): ACSRUE_20520 [XZA64669.1]
CBM3 (2): ACSRUE_40790 [XZA59569.1]; ACSRUE_01225 (fragment) [XZA60989.1]
CBM3+GHnc (1): ACSRUE_27870 [XZA57109.1]
CBM4+GH9 (1): ACSRUE_37135 [XZA58874.1]
CBM12+CBM12+GH18 (1): ACSRUE_27860 [XZA57107.1]
CBM13 (2): ACSRUE_34080 [XZA58302.1]; ACSRUE_14995 [XZA63624.1]
CBM13+CEnc (1): ACSRUE_06720 [XZA62042.1]
CBM13+GH10 (1): ACSRUE_25330 [XZA65436.1]
CBM13+GH62 (1): ACSRUE_25325 [XZA56623.1]
CBM32 (1): ACSRUE_05775 [XZA61866.1]
CBM42+GH43 (1): ACSRUE_06735 [XZA62045.1]
CBM48+GH13 (5): ACSRUE_12720 (TreZ) [XZA63187.1]; ACSRUE_36255 (GlgX) [XZA58714.1]; ACSRUE_41880 (GlgX) [XZA59781.1]; ACSRUE_36180 (TreZ) [XZA58699.1]; ACSRUE_25675 (GlgB) [XZA56691.1]
CBM50 (3): ACSRUE_08935 [XZA62465.1]; ACSRUE_17460 [XZA64095.1]; ACSRUE_00035 [XZA60760.1]
CBM57+GH11 (1): ACSRUE_01955 [XZA61130.1]
CBM63 (1): ACSRUE_10190 [XZA62704.1]
CBM67+PL1 (1): ACSRUE_23830 [XZA65304.1]
CBMnc (2): ACSRUE_40650 [XZA59542.1]; ACSRUE_05710 [XZA61853.1]